One subsystem of Gut microbiome atlas model msp_1367, a genome-scale metabolic model of unclassified Anaeroplasmataceae (metagenomic species pangenome msp_1367): 6 reactions.
The model file names no subsystems; reactions are grouped by the subsystem or pathway that their identifiers have in BiGG, VMH, KEGG or MetaCyc, so a group may be only a fragment of its pathway.

reaction | equation | compartment | EC | gene rule | PMID
ATP:pantothenate 4'-phosphotransferase | ATP + Pantetheine -> ADP + Phosphopantetheine | cytosol | 2.7.1.33, 2.7.1.34 | - | -
ATP:pantetheine-4'-phosphate adenylyltransferase | ATP + Phosphopantetheine <-> PPi + Dephospho-CoA | cytosol | 2.7.7.3 | - | -
ATP:dephospho-CoA 3'-phosphotransferase | ATP + Dephospho-CoA -> ADP + CoA | cytosol | 2.7.1.24 | - | -
ATP:pantothenate 4'-phosphotransferase | ATP + N-Pantothenoylcysteine <-> ADP + (R)-4'-Phosphopantothenoyl-L-cysteine | cytosol | 2.7.1.33 | - | -
N-[(R)-4'-Phosphopantothenoyl]-L-cysteine carboxy-lyase | H+ + (R)-4'-Phosphopantothenoyl-L-cysteine -> CO2 + Phosphopantetheine | cytosol | 4.1.1.36 | - | -
ATP:pantothenate 4'-phosphotransferase | ATP + PAN -> ADP + 4-phosphopantothenate | cytosol | 2.7.1.33 | - | -

Subsystem: Pantothenate and CoA biosynthesis